MapMan bin: Protein modification > phosphorylation > CMGC protein kinase superfamily > CDK protein kinase families > protein kinase (CDKB)
Species: Arabidopsis thaliana
Database: MapMan bin assignment (MapMan store resource 532)
Identifier: 18.4.3.1.2
Parent bin: Protein modification > phosphorylation > CMGC protein kinase superfamily > CDK protein kinase families

Genes assigned to this bin (4):
- CDKB1;2 (cyclin-dependent kinase B1;2)
- CDKB2;2 (cyclin-dependent kinase B2;2)
- CDKB1;1 (cyclin-dependent kinase B1;1)
- CDKB2;1 (cyclin-dependent kinase B2;1)
